RNA biosynthesis > RNA polymerase II-dependent transcription > transcription elongation > PAF1C transcription initiation and elongation complex > component VIP4/LEO1
Oryza sativa Kitaake, MapMan bin assignment (PLAZA 5.0)

Identifier: 15.3.5.1.2
Parent bin: RNA biosynthesis > RNA polymerase II-dependent transcription > transcription elongation > PAF1C transcription initiation and elongation complex

Genes assigned to this bin (3):
- OsKitaake03g344200
- OsKitaake07g006700
- OsKitaake12g188700
